D-Amino acid metabolism - Streptomyces deccanensis
KEGG pathway sdec00470
Organism: Streptomyces deccanensis (Prokaryotes > Bacteria > Actinomycetota > Streptomyces)
Derived from the reference map by orthology, which does not show that the pathway is active here.
Class: Metabolism > Metabolism of other amino acids

Reactions:
  cis-4-Hydroxy-D-proline => 1-Pyrroline-4-hydroxy-2-carboxylate. cis-4-Hydroxy-D-proline + Acceptor <=> 1-Pyrroline-4-hydroxy-2-carboxylate + Reduced acceptor (R11428, EC 1.5.99.-). Catalysed by D-hydroxyproline dehydrogenase subunit beta: L3078_39245; D-hydroxyproline dehydrogenase subunit alpha: L3078_39235.
  1-Pyrroline-4-hydroxy-2-carboxylate => 2,5-Dioxopentanoate. 1-Pyrroline-4-hydroxy-2-carboxylate + H2O <=> 2,5-Dioxopentanoate + Ammonia (R02280, EC 3.5.4.22). Catalysed by 1-pyrroline-4-hydroxy-2-carboxylate deaminase: L3078_39230.
  cis-4-Hydroxy-D-proline => 1-Pyrroline-4-hydroxy-2-carboxylate. cis-4-Hydroxy-D-proline + Oxygen <=> 1-Pyrroline-4-hydroxy-2-carboxylate + Hydrogen peroxide (R04221, EC 1.4.3.3). Catalysed by D-amino-acid oxidase: L3078_38900.
  D-Arginine => D-Ornithine. D-Arginine + H2O <=> D-Ornithine + Urea (R02458, EC 3.5.3.10). Catalysed by guanidinobutyrase / D-arginase: speB (L3078_16795).
  D-Ornithine => 5-Amino-2-oxopentanoic acid. D-Ornithine + H2O + Oxygen <=> 5-Amino-2-oxopentanoic acid + Ammonia + Hydrogen peroxide (R02457, EC 1.4.3.3). Catalysed by D-amino-acid oxidase: L3078_38900.
  D-Arginine => 5-Guanidino-2-oxopentanoate. D-Arginine + H2O + Oxygen <=> 5-Guanidino-2-oxopentanoate + Ammonia + Hydrogen peroxide (R02923, EC 1.4.3.3). Catalysed by D-amino-acid oxidase: L3078_38900.
  L-Alanine <=> D-Alanine (R00401, EC 5.1.1.1). Catalysed by alanine racemase: alr (L3078_28345).
  D-Alanine => D-Alanyl-D-alanine. ATP + 2 D-Alanine <=> ADP + Orthophosphate + D-Alanyl-D-alanine (R01150, EC 6.3.2.4). Catalysed by D-alanine-D-alanine ligase: L3078_32320.
  D-Glutamine => D-Glutamate. D-Glutamine + H2O <=> D-Glutamate + Ammonia (R01579, EC 3.5.1.2). Catalysed by glutaminase: L3078_04460; phosphoribosylformylglycinamidine synthase subunit PurQ / glutaminase: purQ (L3078_21920).
  D-Glutamate => UDP-N-acetylmuramoyl-L-alanyl-D-glutamate. ATP + UDP-N-acetylmuramoyl-L-alanine + D-Glutamate <=> ADP + Orthophosphate + UDP-N-acetylmuramoyl-L-alanyl-D-glutamate (R02783, EC 6.3.2.9). Catalysed by UDP-N-acetylmuramoylalanine--D-glutamate ligase: murD (L3078_12275).
  N-Acetyl-D-glutamate <=> N-Acetyl-L-glutamate (R13097, EC 5.1.1.25). Catalysed by L-Ala-D/L-Glu epimerase / N-acetyl-D-glutamate racemase: L3078_05490.
  L-Glutamate <=> D-Glutamate (R00260, EC 5.1.1.3). Catalysed by glutamate racemase: L3078_04835.
  L-Proline <=> D-Proline (R01255, EC 5.1.1.4). Catalysed by proline racemase: L3078_39225.
  D-Proline => 1-Pyrroline-2-carboxylate. D-Proline + Oxygen <=> 1-Pyrroline-2-carboxylate + Hydrogen peroxide (R02894, EC 1.4.3.3). Catalysed by D-amino-acid oxidase: L3078_38900.
  LL-2,6-Diaminoheptanedioate <=> meso-2,6-Diaminoheptanedioate (R02735, EC 5.1.1.7). Catalysed by diaminopimelate epimerase: dapF (L3078_33390).
  meso-2,6-Diaminoheptanedioate => L-Lysine. meso-2,6-Diaminoheptanedioate <=> L-Lysine + CO2 (R00451, EC 4.1.1.20). Catalysed by diaminopimelate decarboxylase: L3078_18670, lysA (L3078_31155), L3078_36450, L3078_03050.
